Folate Metabolism in Caldisericum exile AZM16c01
Subsystem of EMBL GEMs Caldisericum exile AZM16c01, a genome-scale metabolic model of Caldisericum exile AZM16c01. It holds 10 reactions and 7 genes.
The model file names no subsystems; reactions are grouped by the subsystem or pathway that their identifiers have in BiGG, VMH, KEGG or MetaCyc, so a group may be only a fragment of its pathway.

1. Formimidoyltransferase cyclodeaminase reversible (FTCD), EC 4.3.1.4
   2 H+ + 5forthf c -> 5,10-Methenyltetrahydrofolate + Ammonium  (cytosol)

2. Methenyltetrahydrofolate cyclohydrolase (MTHFC), EC 3.5.4.9
   H2O + 5,10-Methenyltetrahydrofolate <-> 10-Formyltetrahydrofolate + H+  (cytosol)
   Genes: WP_014453083.1 or WP_014453391.1 or WP_014453807.1

3. Methylenetetrahydrofolate dehydrogenase (NADP) (MTHFD), EC 1.5.1.5
   5,10-Methylenetetrahydrofolate + Nicotinamide adenine dinucleotide phosphate <-> 5,10-Methenyltetrahydrofolate + Nicotinamide adenine dinucleotide phosphate - reduced  (cytosol)
   Genes: WP_014453083.1

4. Tetrahydrofolate aminomethyltransferase (THFAT), EC 2.1.2.10
   H2O + 5,10-Methenyltetrahydrofolate -> 5-Formyltetrahydrofolate + H+  (cytosol)
   Genes: WP_014453282.1

5. 5-Formyltetrahydrofolate (GLUFT), EC 2.1.2.5
   5-Formyltetrahydrofolate + L-Glutamate + H+ -> 5,6,7,8-Tetrahydrofolate + N-Formyl-L-glutamate  (cytosol)
   Genes: WP_014453858.1

6. Formate-tetrahydrofolate ligase (FTHFLi), EC 6.3.4.3
   ATP + Formate + 5,6,7,8-Tetrahydrofolate -> 10-Formyltetrahydrofolate + ADP + Phosphate  (cytosol)
   Genes: WP_014453083.1 or WP_014453807.1

7. Formimidoyltransferase cyclodeaminase (GLUFORT), EC 4.3.1.4
   L-Glutamate + 5forthf c <-> H+ + 5,6,7,8-Tetrahydrofolate + N-Formimidoyl-L-glutamate  (cytosol)
   Genes: WP_014453858.1

8. Glycolaldehyde dehydrogenase (GCALDD), EC 1.2.1.21
   Glycolaldehyde + H2O + Nicotinamide adenine dinucleotide -> Glycolate + 2 H+ + Nicotinamide adenine dinucleotide - reduced  (cytosol)

9. 2-amino-4-hydroxy-6-hydroxymethyldihydropteridine diphosphokinase (HPPK)
   ATP + 2 Amino 4 hydroxy 6 hydroxymethyl 7 8 dihydropteridine -> AMP + H+ + 2 Amino 4 hydroxy 6 hydroxymethyl 7 8 dihydropteridine diphosphate  (cytosol)
   Genes: WP_014452953.1

10. Dihydropteroate synthase (FOLD3), EC 2.5.1.15
   4-Aminobenzoate + 2 Amino 4 hydroxy 6 hydroxymethyl 7 8 dihydropteridine diphosphate -> Dihydropteroate + Diphosphate  (cytosol)
   Genes: WP_014452951.1